Energy Metabolism in Hydrogenovibrio crunogenus XCL 2
Subsystem of EMBL GEMs Hydrogenovibrio crunogenus XCL 2, a genome-scale metabolic model of Hydrogenovibrio crunogenus XCL 2. It holds 3 reactions and 1 gene.
The model file names no subsystems; reactions are grouped by the subsystem or pathway that their identifiers have in BiGG, VMH, KEGG or MetaCyc, so a group may be only a fragment of its pathway.

1. Quinon:iron(III) oxidoreductase (FERIRDe)
   2 Fe3+ [extracellular space] + Ubiquinol [cytosol] => 2 Fe2+ [extracellular space] + 2 H+ [extracellular space] + Ubiquinone [cytosol]

2. Ferredoxin NADPH linked hydrogenase (HYDFDN2r)
   2 H2 + NADP+ + Ferredoxin (oxidized form 4:2) <=> 3 H+ + NADPH + Ferredoxin (reduced form 4:2)  (cytosol)

3. NADH dehydrogenase (NADHDH)
   3 H+ [cytosol] + NADH [cytosol] + Ubiquinone [cytosol] => NAD+ [cytosol] + 2 H+ [extracellular space] + Ubiquinol [cytosol]
   Genes: WP_011370245.1